Pathway: MAPK signaling pathway - fly - Garra rufa (doctor fish)
KEGG pathway grf04013
Organism: Garra rufa (doctor fish) (Eukaryotes > Animals > Fishes > Cypriniformes)
Genes are placed on KEGG's reference pathway by orthology. The organism may not use every step.
Class: Environmental Information Processing > Signal transduction

The mitogen-activated protein kinase (MAPK) signaling cascades that are highly conserved from yeast to mammals use protein phosphorylation to convey signals intracellularly, and play a crucial role in mitosis, apoptosis, motility and metabolism. In fruit fly, three major classes of MAPK pathways have been distinguished with little or no redundancy, including extracellular signal-regulated kinase (ERK) / Rolled, c-Jun N-terminal kinase (JNK) / Bsk, and p38 kinase. Signals from growth factors or mitogens are dominantly transduced by the ERK pathway, whereas the JNK and p38 pathways are activated mostly by environmental stresses. The MAPK signaling cascades are typically linked to regulation of gene expression, because transcription factors are often the targets of regulatory phosphorylation events.

Interactions and regulation (reference wiring, genes placed by orthology):
* egfra/141300780 [EGFR] activates shc1.
* shc1 activates sos1/sos2.
* ros1 activates grb2a and ptpn11b/ptpn11a.
* grb2a activates sos1/sos2.
* ptpn11b/ptpn11a activates grb2a.
* spry2 inhibits grb2a.
* spry2 activates rasa3.
* ppp2caa/ppp2cab/ppp2cb dephosphorylates ksr2 and braf.
* braf binds ywhabb group (ywhabb, ywhaz, ywhabl, ywhaqa, 141295263 [YWHAB_Q_Z], 141295431 [YWHAB_Q_Z], 141346370 [YWHAB_Q_Z], 141346380 [YWHAB_Q_Z]).
* ksr2 binds ywhabb group.
* cnksr2b/cnksr2a/141335333 [CNKSR2] activates braf.
* cnksr2b/cnksr2a/141335333 [CNKSR2] binds samd10a/samd12.
* ipo7 activates mapk1/mapk3.
* mapk1/mapk3 inhibits cicb, tle2a group (tle2a, tle2b, tle3a, 141331478 [GRO], 141331479 [GRO]) and etv6/etv7 by phosphorylation.
* mapk1/mapk3 phosphorylates ets1.
* ets1 induces expression of prox1a/141283634 [PROX1].
* tle2a group represses expression of nr2e1.
* cicb represses expression of nr2e1.
* etv6/etv7 represses expression of prox1a/141283634 [PROX1].
* xpo1b/xpo1a inhibits etv6/etv7.
* siah1 binds tbl1xr1a/tbl1x.
* siah1 activates ube2d4 group (ube2d4, ube2d2, ube2d2l, ube2d1a, ube2d1b, ube2d3).
* frk phosphorylates dok2.
* tec phosphorylates dok2.
* rreb1a/rreb1b/141294083 [RREB1] inhibits june.
* june induces expression of bmp4, pfn4/pfn2b/pfn2a and dusp10.
* dusp10 inhibits mapk9 group (mapk9, mapk10, mapk8b, mapk8a) by dephosphorylation.
* mapk9 group phosphorylates june.
* mapk9 group inhibits etv6/etv7 by phosphorylation.
* etv6/etv7 represses expression of bmp4, pfn4/pfn2b/pfn2a and dusp10.
* rac1a/rac1b activates map3k9.
* map3k9 phosphorylates map2k7.
* map2k7 phosphorylates mapk9 group.
* ppm1bb/ppm1ba inhibits map3k9 by dephosphorylation.
* map2k4b/map2k4a phosphorylates mapk9 group.
* strn4/strn/strn3 binds mapk9 group, map2k7 and june.
* cyld/cyldl/141347108 [CYLD] activates traf6.
* tab2 binds traf6.
* bmp4 activates bmpr1bb.
* bmpr1bb acts indirectly on mapk13 group (mapk13, mapk14a, mapk14b, mapk11, mapk12a, 141291428 [P38], 141333521 [P38], 141333532 [P38], 141333537 [P38]).
* mapk13 group phosphorylates atf2 and mef2aa.
* mapk13 group indirectly induces expression of tbx2b/tbx2a.
* atf2 induces expression of duox.

Genes:
* ets1 (141345222): C-ets-1 [K02678]
* sos1 (141293264): son of sevenless [K03099]
* sos2 (141325204): son of sevenless [K03099]
* traf6 (141331052): TNF receptor-associated factor 6 [K03175; EC 2.3.2.27]
* etv6 (141333256): ETS translocation variant 6/7 [K03211]
* etv7 (141347392): ETS translocation variant 6/7 [K03211]
* rasa1b (141299122): Ras GTPase-activating protein 1 [K04352]
* rasa1a (141334308): Ras GTPase-activating protein 1 [K04352]
* 141300780: melanoma receptor tyrosine-protein kinase-like [K04361; EC 2.7.10.1]
* egfra (141344900): (RefSeq) epidermal growth factor receptor [K04361; EC 2.7.10.1]
* grb2a (141346672): growth factor receptor-bound protein 2 [K04364]
* braf (141333630): B-Raf proto-oncogene serine/threonine-protein kinase [K04365; EC 2.7.11.1]
* mapk1 (141335260): (RefSeq) mitogen-activated protein kinase 1 [K04371; EC 2.7.11.24]
* mapk3 (141335797): (RefSeq) mitogen-activated protein kinase 3 [K04371; EC 2.7.11.24]
* ppp2caa (141287893): (RefSeq) protein phosphatase 2 catalytic subunit alpha a [K04382; EC 3.1.3.16]
* ppp2cab (141292432): (RefSeq) serine\/threonine-protein phosphatase 2A catalytic subunit alpha isoform [K04382; EC 3.1.3.16]
* ppp2cb (141299120): (RefSeq) serine\/threonine-protein phosphatase 2A catalytic subunit beta isoform [K04382; EC 3.1.3.16]
* rac1a (141297327): (RefSeq) ras-related C3 botulinum toxin substrate 1 [K04392]
* rac1b (141337605): (RefSeq) ras-related C3 botulinum toxin substrate 1b [K04392]
* tab2 (141348797): TAK1-binding protein 2 [K04404]
* map3k9 (141326188): mitogen-activated protein kinase kinase kinase 9 [K04417; EC 2.7.11.25]
* map3k4 (141325222): mitogen-activated protein kinase kinase kinase 4 [K04428; EC 2.7.11.25]
* map2k4b (141298116): mitogen-activated protein kinase kinase 4 [K04430; EC 2.7.12.2]
* map2k4a (141331972): mitogen-activated protein kinase kinase 4 [K04430; EC 2.7.12.2]
* map2k7 (141336408): mitogen-activated protein kinase kinase 7 [K04431; EC 2.7.12.2]
* mapk9 (141292481): mitogen-activated protein kinase 8/9/10 (c-Jun N-terminal kinase) [K04440; EC 2.7.11.24]
* mapk10 (141292786): mitogen-activated protein kinase 8/9/10 (c-Jun N-terminal kinase) [K04440; EC 2.7.11.24]
* mapk8b (141298240): mitogen-activated protein kinase 8/9/10 (c-Jun N-terminal kinase) [K04440; EC 2.7.11.24]
* mapk8a (141325294): mitogen-activated protein kinase 8/9/10 (c-Jun N-terminal kinase) [K04440; EC 2.7.11.24]
* mapk13 (141286490): p38 MAP kinase [K04441; EC 2.7.11.24]
* mapk14a (141287479): p38 MAP kinase [K04441; EC 2.7.11.24]
* 141291428: p38 MAP kinase [K04441; EC 2.7.11.24]
* mapk14b (141293400): p38 MAP kinase [K04441; EC 2.7.11.24]
* mapk11 (141333520): p38 MAP kinase [K04441; EC 2.7.11.24]
* 141333521: p38 MAP kinase [K04441; EC 2.7.11.24]
* 141333532: p38 MAP kinase [K04441; EC 2.7.11.24]
* 141333537: p38 MAP kinase [K04441; EC 2.7.11.24]
* mapk12a (141345194): p38 MAP kinase [K04441; EC 2.7.11.24]
* june (141334575): transcription factor AP-1 [K04448]
* atf2 (141340371): cyclic AMP-dependent transcription factor ATF-2 [K04450]
* ppm1bb (141297707): protein phosphatase 1B [K04461; EC 3.1.3.16]
* ppm1ba (141325413): protein phosphatase 1B [K04461; EC 3.1.3.16]
* 141331478: groucho [K04497]
* 141331479: groucho [K04497]
* tle2a (141338258): groucho [K04497]
* tle2b (141339224): groucho [K04497]
* tle3a (141345223): groucho [K04497]
* siah1 (141345588): E3 ubiquitin-protein ligase SIAH1 [K04506; EC 2.3.2.27]
* tbl1xr1a (141293373): transducin (beta)-like 1 [K04508]
* tbl1x (141340515): transducin (beta)-like 1 [K04508]
* bmp4 (141295509): bone morphogenetic protein 4 [K04662]
* ros1 (141295331): proto-oncogene tyrosine-protein kinase ROS [K05088; EC 2.7.10.1]
* pfn4 (141295355): (RefSeq) profilin-4 [K05759]
* pfn2b (141338707): (RefSeq) profilin-2 isoform X1 [K05759]
* pfn2a (141344397): (RefSeq) profilin 2a isoform X1 [K05759]
* shc1 (141342166): SHC-transforming protein 1 [K06279]
* ube2d4 (141286872): ubiquitin-conjugating enzyme E2 D [K06689; EC 2.3.2.23]
* ube2d2 (141287972): ubiquitin-conjugating enzyme E2 D [K06689; EC 2.3.2.23]
* ube2d2l (141288671): ubiquitin-conjugating enzyme E2 D [K06689; EC 2.3.2.23]
* ube2d1a (141295633): ubiquitin-conjugating enzyme E2 D [K06689; EC 2.3.2.23]
* ube2d1b (141298426): ubiquitin-conjugating enzyme E2 D [K06689; EC 2.3.2.23]
* ube2d3 (141325427): ubiquitin-conjugating enzyme E2 D [K06689; EC 2.3.2.23]
* ptpn11b (141290446): tyrosine-protein phosphatase non-receptor type 11 [K07293; EC 3.1.3.48]
* ptpn11a (141299522): tyrosine-protein phosphatase non-receptor type 11 [K07293; EC 3.1.3.48]
* tec (141290738): tyrosine-protein kinase Tec [K07364; EC 2.7.10.2]
* nr2e1 (141283566): nuclear receptor subfamily 2 group E member 1 [K08545]
* cyld (141331146): ubiquitin carboxyl-terminal hydrolase CYLD [K08601; EC 3.4.19.12]
* 141347108: ubiquitin carboxyl-terminal hydrolase CYLD [K08601; EC 3.4.19.12]
* cyldl (141347442): ubiquitin carboxyl-terminal hydrolase CYLD [K08601; EC 3.4.19.12]
* frk (141348663): fyn-related kinase [K08892; EC 2.7.10.2]
* mef2aa (141345090): MADS-box transcription enhancer factor 2A [K09260]
* tbx2b (141284604): T-box protein 2 [K10176]
* tbx2a (141335341): T-box protein 2 [K10176]
* rasa3 (141336327): Ras GTPase-activating protein 3 [K12380]
* duox (141301751): dual oxidase [K13411; EC 1.6.3.1, 1.11.1.-]
* bmpr1bb (141298839): bone morphogenetic protein receptor type-1B [K13578; EC 2.7.11.30]
* xpo1b (141295515): exportin-1 [K14290]
* xpo1a (141336307): exportin-1 [K14290]
* ywhabb (141286518): (RefSeq) 14-3-3 protein beta\/alpha-B [K16197]
* ywhaz (141289580): (RefSeq) 14-3-3 protein zeta\/delta [K16197]
* 141295263: 14-3-3 protein zeta\/delta-like [K16197]
* 141295431: 14-3-3 protein zeta\/delta-like [K16197]
* ywhabl (141342189): (RefSeq) tyrosine 3-monooxygenase\/tryptophan 5-monooxygenase activation protein, beta polypeptide like [K16197]
* 141346370: 14-3-3 protein beta\/alpha-A [K16197]
* 141346380: 14-3-3 protein beta\/alpha-A [K16197]
* ywhaqa (141348679): (RefSeq) tyrosine 3-monooxygenase\/tryptophan 5-monooxygenase activation protein, theta polypeptide a [K16197]
* spry2 (141337060): protein sprouty homolog 2 [K17383]
* cnksr2b (141292202): connector enhancer of kinase suppressor of Ras 2 [K17536]
* cnksr2a (141300464): connector enhancer of kinase suppressor of Ras 2 [K17536]
* 141335333: connector enhancer of kinase suppressor of Ras 2 [K17536]
* strn4 (141284595): striatin 1/3/4 [K17608]
* strn (141294277): striatin 1/3/4 [K17608]
* strn3 (141295460): striatin 1/3/4 [K17608]
* ksr2 (141334884): kinase suppressor of Ras 2 [K18529; EC 2.7.11.1]
* 141294083: ras-responsive element-binding protein 1 [K20210]
* rreb1a (141300599): ras-responsive element-binding protein 1 [K20210]
* rreb1b (141344192): ras-responsive element-binding protein 1 [K20210]
* 141283634: prospero homeobox 1 [K20211]
* prox1a (141295673): prospero homeobox 1 [K20211]
* dusp10 (141283810): dual specificity protein phosphatase 10 [K20216; EC 3.1.3.16, 3.1.3.48]
* ipo7 (141330887): importin-7 [K20223]
* cicb (141342157): capicua transcriptional repressor [K20225]
* dok2 (141287656): docking protein 2 [K20234]
* samd10a (141287514): sterile alpha motif domain-containing protein 10/12 [K28209]
* samd12 (141290087): sterile alpha motif domain-containing protein 10/12 [K28209]
